Oxidative phosphorylation in Ferrovibrio terrae

Class: Energy metabolism. Proteins placed by automatic annotation (unreviewed entries).

Member: cytochrome-c oxidase (EC 7.1.1.9). Genes: ctaD (FNB15_12180, A0A516H2H6), ccoN (FNB15_20080, A0A516H7U8)
  4 Fe(II)-[cytochrome c] + O2 + 8 H(+)(in) = 4 Fe(III)-[cytochrome c] + 2 H2O + 4 H(+)(out) [RHEA:11436]
Other members. Genes: ccoP (FNB15_20065, A0A516H6T2)
